L-phenylalanine biosynthesis in Pseudorhodoplanes sinuspersici

Class: Amino-acid biosynthesis. Proteins placed by automatic annotation (unreviewed entries).

Sub-pathway: phenylpyruvate from prephenate
Step 1 of 1: prephenate dehydratase (EC 4.2.1.51). Genes: CAK95_06725 (A0A1W6ZN70)
  prephenate + H(+) = 3-phenylpyruvate + CO2 + H2O [RHEA:21648]
